Organism: uncultured Candidatus Poseidoniales archaeon, genome GCA_000246735.1 (Thermoplasmatota); 18 of 26 orthologous groups of one pathway present.

- AlaS, Alanyl-tRNA synthetase (COG0013; EC 6.1.1.7): MG2_1220 (EHR76808.1, 950 aa)
  tRNA(Ala) + L-alanine + ATP = L-alanyl-tRNA(Ala) + AMP + diphosphate
- AsnS, Aspartyl/asparaginyl-tRNA synthetase (COG0017; EC 6.1.1.22): MG2_0965 (EHR76553.1, 466 aa), MG2_1377 (EHR76965.1, 493 aa)
  tRNA(Asn) + L-asparagine + ATP = L-asparaginyl-tRNA(Asn) + AMP + diphosphate + H(+)
- ArgS, Arginyl-tRNA synthetase (COG0018; EC 6.1.1.19): MG2_0811 (EHR76399.1, 593 aa)
  tRNA(Arg) + L-arginine + ATP = L-arginyl-tRNA(Arg) + AMP + diphosphate
- CysS, Cysteinyl-tRNA synthetase (COG0215; EC 6.1.1.16): MG2_1471 (EHR77059.1, 495 aa)
  tRNA(Cys) + L-cysteine + ATP = L-cysteinyl-tRNA(Cys) + AMP + diphosphate
- GRS1, Glycyl-tRNA synthetase (COG0423; EC 6.1.1.14): MG2_1097 (EHR76685.1, 587 aa)
  tRNA(Gly) + glycine + ATP = glycyl-tRNA(Gly) + AMP + diphosphate
- HisS, Histidyl-tRNA synthetase (COG0124; EC 6.1.1.21): MG2_0404 (EHR75992.1, 366 aa)
  tRNA(His) + L-histidine + ATP = L-histidyl-tRNA(His) + AMP + diphosphate + H(+)
- IleS, Isoleucyl-tRNA synthetase (COG0060; EC 6.1.1.5): MG2_1459 (EHR77047.1, 1118 aa)
  tRNA(Ile) + L-isoleucine + ATP = L-isoleucyl-tRNA(Ile) + AMP + diphosphate
- LeuS, Leucyl-tRNA synthetase (COG0495; EC 6.1.1.4): MG2_1753 (EHR77341.1, 983 aa)
  tRNA(Leu) + L-leucine + ATP = L-leucyl-tRNA(Leu) + AMP + diphosphate
- LysS, Lysyl-tRNA synthetase (class I) (COG1384; EC 6.1.1.6): MG2_0802 (EHR76390.1, 534 aa)
  tRNA(Lys) + L-lysine + ATP = L-lysyl-tRNA(Lys) + AMP + diphosphate
- MetG, Methionyl-tRNA synthetase (COG0143; EC 6.1.1.10): MG2_1127 (EHR76715.1, 752 aa)
  tRNA(Met) + L-methionine + ATP = L-methionyl-tRNA(Met) + AMP + diphosphate
- PheS, Phenylalanyl-tRNA synthetase alpha subunit (COG0016; EC 6.1.1.20): MG2_1359 (EHR76947.1, 504 aa)
  tRNA(Phe) + L-phenylalanine + ATP = L-phenylalanyl-tRNA(Phe) + AMP + diphosphate + H(+)
- PheT, Phenylalanyl-tRNA synthetase beta subunit (COG0072; EC 6.1.1.20): MG2_1250 (EHR76838.1, 582 aa)
  tRNA(Phe) + L-phenylalanine + ATP = L-phenylalanyl-tRNA(Phe) + AMP + diphosphate + H(+)
- ProS, Prolyl-tRNA synthetase (COG0442; EC 6.1.1.15): MG2_1107 (EHR76695.1, 518 aa)
  tRNA(Pro) + L-proline + ATP = L-prolyl-tRNA(Pro) + AMP + diphosphate
- SerS, Seryl-tRNA synthetase (COG0172; EC 6.1.1.11): MG2_1680 (EHR77268.1, 430 aa)
  (1) tRNA(Ser) + L-serine + ATP = L-seryl-tRNA(Ser) + AMP + diphosphate + H(+). (2) tRNA(Sec) + L-serine + ATP = L-seryl-tRNA(Sec) + AMP + diphosphate + H(+)
- TrpS, Tryptophanyl-tRNA synthetase (COG0180; EC 6.1.1.2): MG2_0952 (EHR76540.1, 461 aa)
  tRNA(Trp) + L-tryptophan + ATP = L-tryptophyl-tRNA(Trp) + AMP + diphosphate + H(+)
- TyrS, Tyrosyl-tRNA synthetase (COG0162; EC 6.1.1.1): MG2_0699 (EHR76287.1, 381 aa)
  tRNA(Tyr) + L-tyrosine + ATP = L-tyrosyl-tRNA(Tyr) + AMP + diphosphate + H(+)
- ThrS, Threonyl-tRNA synthetase (COG0441; EC 6.1.1.3): MG2_1616 (EHR77204.1, 675 aa)
  tRNA(Thr) + L-threonine + ATP = L-threonyl-tRNA(Thr) + AMP + diphosphate + H(+)
- ValS, Valyl-tRNA synthetase (COG0525; EC 6.1.1.9): MG2_1210 (EHR76798.1, 830 aa)
  tRNA(Val) + L-valine + ATP = L-valyl-tRNA(Val) + AMP + diphosphate
Not found in this genome: AspS (COG0173), GatA (COG0154), GatB (COG0064), GatC (COG0721), GlyS (COG0751), GlyQ (COG0752), LysU (COG1190), SepRS (COG2024)

Pathway or system: Aminoacyl-tRNA synthetases.
